diacylglycerol and triacylglycerol biosynthesis

Organism: Cajanus Cajan
Source: PigeonpeaCyc enzyme list, placed on PMN pathways by enzyme name (computationally predicted pathway/genome database)

Reactions in order:
1. an acyl-CoA + sn-glycerol 3-phosphate => a 2-lysophosphatidate + coenzyme A (EC 2.3.1.15; RXN-1381)
   enzyme: acyl-CoA:sn-glycerol-3-phosphate 1-O-acyltransferase, encoded by CAJAN_29901.1, CAJAN_37528.1, CAJAN_31488.1, CAJAN_45202.1, CAJAN_12348.1, CAJAN_05829.1, CAJAN_29983.1, CAJAN_31233.1, CAJAN_26771.1, CAJAN_26788.1, CAJAN_38845.1, CAJAN_28179.1, CAJAN_39462.1, CAJAN_39466.1, CAJAN_02331.1, CAJAN_47421.1
2. an acyl-CoA + a 2-lysophosphatidate => a phosphatidate + coenzyme A (EC 2.3.1.51; RXN-1623)
   enzyme: acyl-CoA:1-acyl-sn-glycerol-3-phosphate 2-O-acyltransferase, encoded by CAJAN_25534.1, CAJAN_09503.1, CAJAN_11964.1, CAJAN_13495.1, CAJAN_05872.1, CAJAN_35048.1, CAJAN_31398.1, CAJAN_31795.1, CAJAN_22190.1, CAJAN_31839.1, CAJAN_45010.1
3. H2O + a phosphatidate => phosphate + a 1,2-diacyl-sn-glycerol (EC 3.1.3.4; PHOSPHATIDATE-PHOSPHATASE-RXN)
   enzyme: phosphatidate phosphatase, encoded by CAJAN_26311.1, CAJAN_18576.1, CAJAN_19075.1, CAJAN_09768.1, CAJAN_09769.1, CAJAN_44497.1, CAJAN_10604.1, CAJAN_12719.1, CAJAN_14671.1, CAJAN_31711.1, CAJAN_07614.1, CAJAN_07616.1, CAJAN_23059.1, CAJAN_01581.1, CAJAN_21470.1
   follows step 4
4. CTP + a 1,2-diacyl-sn-glycerol => CDP + a phosphatidate + H+ (EC 2.7.1.174; RXN-12959)
   no enzyme is linked to this step in the database
5. 2 1,2-diacyl-sn-glycerol <=> a triacyl-sn-glycerol + a 2-acylglycerol (EC 2.3.1; RXN-12383)
   no enzyme is linked to this step in the database
   follows step 3
6. a phosphatidylcholine + a 1,2-diacyl-sn-glycerol => a triacyl-sn-glycerol + a 2-lysophosphatidylcholine (EC 2.3.1.158; RXN-1641)
   enzyme: Phospholipid:diacylglycerol acyltransferase, encoded by CAJAN_17726.1, CAJAN_16479.1, CAJAN_04048.1, CAJAN_21620.1
   follows step 3
7. a 1,2-diacyl-sn-glycerol + an acyl-CoA => a triacyl-sn-glycerol + coenzyme A (EC 2.3.1.20; DIACYLGLYCEROL-O-ACYLTRANSFERASE-RXN)
   enzyme: acyl-CoA:diacylglycerol acyltransferase, encoded by CAJAN_46729.1, CAJAN_34532.1, CAJAN_34533.1, CAJAN_23950.1, CAJAN_29579.1, CAJAN_08245.1, CAJAN_08246.1, CAJAN_10724.1, CAJAN_04826.1, CAJAN_06773.1, CAJAN_40451.1, CAJAN_01468.1, CAJAN_02060.1, CAJAN_02066.1, CAJAN_16305.1, CAJAN_03748.1, CAJAN_03940.1, CAJAN_33399.1
   follows step 3

Genes (64): CAJAN_29901.1, CAJAN_37528.1, CAJAN_31488.1, CAJAN_45202.1, CAJAN_12348.1, CAJAN_05829.1, CAJAN_29983.1, CAJAN_31233.1, CAJAN_26771.1, CAJAN_26788.1, CAJAN_38845.1, CAJAN_28179.1, CAJAN_39462.1, CAJAN_39466.1, CAJAN_02331.1, CAJAN_47421.1, CAJAN_25534.1, CAJAN_09503.1, CAJAN_11964.1, CAJAN_13495.1, CAJAN_05872.1, CAJAN_35048.1, CAJAN_31398.1, CAJAN_31795.1, CAJAN_22190.1, CAJAN_31839.1, CAJAN_45010.1, CAJAN_26311.1, CAJAN_18576.1, CAJAN_19075.1, CAJAN_09768.1, CAJAN_09769.1, CAJAN_44497.1, CAJAN_10604.1, CAJAN_12719.1, CAJAN_14671.1, CAJAN_31711.1, CAJAN_07614.1, CAJAN_07616.1, CAJAN_23059.1, CAJAN_01581.1, CAJAN_21470.1, CAJAN_17726.1, CAJAN_16479.1, CAJAN_04048.1, CAJAN_21620.1, CAJAN_46729.1, CAJAN_34532.1, CAJAN_34533.1, CAJAN_23950.1, CAJAN_29579.1, CAJAN_08245.1, CAJAN_08246.1, CAJAN_10724.1, CAJAN_04826.1, CAJAN_06773.1, CAJAN_40451.1, CAJAN_01468.1, CAJAN_02060.1, CAJAN_02066.1, CAJAN_16305.1, CAJAN_03748.1, CAJAN_03940.1, CAJAN_33399.1

Identifier: TRIGLSYN-PWY
Synonyms: triglyceride biosynthesis; Kennedy pathway; TAG biosynthesis
Pathway class: Fatty Acid and Lipid Biosynthesis
Linked pathways: a triacyl-sn-glycerol -> triacylglycerol degradation
Evidence in the reference record: experimental
References: PMID 22910056, 16135509, 2542283, 19150427

Summary (from the reference record of this pathway):
Triacylglycerol (TAG) is the major lipid reserve in plants and animals. The assembly of TAG occurs in the endoplasmic reticulum (ER). Four consecutive reactions are catalyzed by ER membrane bound enzymes. The two intermediates, phosphatidate and 1,2-diacylglycerol, are also substrates for the synthesis of membrane lipids glycosylglycerides and phosphoglycerides. Thus, the last step in the pathway, catalyzed by diacylglycerol acyltransferase, is the only dedicated step in triacylglycerol synthesis. The traditional Kennedy pathway does not include the reaction (EC 2.3.1.158, phospholipid:diacylglycerol acyltransferase, PDAT) where phospholipid is utilized as the acyl donor in TAG formation. The role of the PDAT route in TAG biosynthesis was clearly shown in yeast[PMID 10829075]. PDAT activity in plants was demonstrated in a few oil seed plants including caster bean[PMID 10829075]. The caster bean seeds have a high content of ricinoleat in the seed oil. Ricinoleat and other unusual fatty acids are modified from acyl groups linked to phospholipids, and transferred to TAG afterwards. PDAT was proposed playing an important role in the last step. However, the contribution of PDAT to TAG biosynthesis in other plants is not clear. Overexpressing or knockout of the Arabidopsis PDAT had no effect on TAG biosynthesis[PMID 15247387, 15907694]. The constitution of different species of saturated and unsaturated fatty acids at the sn-1, sn-2, and sn-3 positions of the glycerol backbone varies among different plants, and is determined by substrate specificities of the three acyltransferases involved in this pathway. The composition of distinct fatty acids in TAG determines the quality and property of lipids of different plants, and also contributes to cold temperature sensitivity of different plants.
